A KEGG organism pathway
Organism: Rhinolophus sinicus (Chinese rufous horseshoe bat) (Eukaryotes > Eukaryota > Metazoa > Chordata)
Projected from a reference pathway through KEGG orthologs, so not all of it need apply to this organism.
Only part of this genome's gene assignments is listed here.

[Genes]
* TGM1 (109436132): transglutaminase 1 [K05619; EC 2.3.2.13]

The pathway described above: Cornified envelope formation - Rhinolophus sinicus (Chinese rufous horseshoe bat)
KEGG pathway rss04382
Class: Organismal Systems > Development and regeneration
